# Biosynthesis of various plant secondary metabolites - Microbacterium elymi
KEGG pathway mely00999
Organism: Microbacterium elymi (Prokaryotes > Bacteria > Actinomycetota > Microbacterium)
Projected from a reference pathway through KEGG orthologs, so not all of it need apply to this organism.
Only part of this genome's gene assignments is listed here.
Class: Metabolism > Biosynthesis of other secondary metabolites

## Reactions
  cis-beta-D-Glucosyl-2-hydroxycinnamate => cis-2-Hydroxycinnamate. cis-beta-D-Glucosyl-2-hydroxycinnamate + H2O <=> cis-2-Hydroxycinnamate + D-Glucose (R04998, EC 3.2.1.21). Catalysed by beta-glucosidase: L2X98_06950, L2X98_22685, L2X98_24205, L2X98_29420.
